# O-Antigen nucleotide sugar biosynthesis - Streptomyces laculatispora
KEGG pathway slai00541
Organism: Streptomyces laculatispora (Prokaryotes > Bacteria > Actinomycetota > Streptomyces)
Projected from a reference pathway through KEGG orthologs, so not all of it need apply to this organism.
Only part of this genome's gene assignments is listed here.
Class: Metabolism > Glycan biosynthesis and metabolism

dTDP-L-Rha biosynthesis, Glc-1P => dTDP-L-Rha (module M00793, complete in this genome)
1. D-Glucose 1-phosphate => dTDP-glucose. dTTP + D-Glucose 1-phosphate <=> Diphosphate + dTDP-glucose (R02328, EC 2.7.7.24). Catalysed by glucose-1-phosphate thymidylyltransferase: P8A22_08920, P8A22_09000, P8A22_26380.
2. dTDP-glucose => dTDP-4-oxo-6-deoxy-D-glucose. dTDP-glucose <=> dTDP-4-oxo-6-deoxy-D-glucose + H2O (R06513, EC 4.2.1.46). Catalysed by dTDP-glucose 4,6-dehydratase: rfbB (P8A22_08995), rfbB (P8A22_26385).
3. dTDP-4-oxo-6-deoxy-D-glucose <=> dTDP-4-dehydro-beta-L-rhamnose (R06514, EC 5.1.3.13). Catalysed by dTDP-4-dehydrorhamnose 3,5-epimerase: rfbC (P8A22_26395).
4. dTDP-4-dehydro-beta-L-rhamnose => dTDP-L-rhamnose. dTDP-L-rhamnose + NADP+ <=> dTDP-4-dehydro-beta-L-rhamnose + NADPH + H+ (R02777, EC 1.1.1.133). Catalysed by dTDP-4-dehydrorhamnose reductase: rfbD (P8A22_26390).

Further reactions
  GDP-mannose => GDP-4-dehydro-6-deoxy-D-mannose. GDP-mannose <=> GDP-4-dehydro-6-deoxy-D-mannose + H2O (R00888, EC 4.2.1.47). Catalysed by GDPmannose 4,6-dehydratase: gmd (P8A22_35760).
  D-Glucose 1-phosphate <=> UDP-glucose. UTP + D-Glucose 1-phosphate <=> Diphosphate + UDP-glucose (R00289, EC 2.7.7.9). Catalysed by UTP--glucose-1-phosphate uridylyltransferase: galU (P8A22_23025), galU (P8A22_26335).
  N-Acetyl-alpha-D-glucosamine 1-phosphate => UDP-N-acetyl-alpha-D-glucosamine. UTP + N-Acetyl-alpha-D-glucosamine 1-phosphate <=> Diphosphate + UDP-N-acetyl-alpha-D-glucosamine (R00416, EC 2.7.7.23). Catalysed by bifunctional UDP-N-acetylglucosamine pyrophosphorylase / glucosamine-1-phosphate N-acetyltransferase: glmU (P8A22_23460).

Modules complete in this genome
  dTDP-L-Rha biosynthesis, Glc-1P => dTDP-L-Rha (M00793)
